Organism: Gluconacetobacter azotocaptans. Proteins placed by automatic annotation (unreviewed entries).

Member: 3-hydroxyacyl-CoA dehydrogenase (EC 1.1.1.35). Genes: HLH34_18630 (A0A7W4JW06)
  a (3S)-3-hydroxyacyl-CoA + NAD(+) = a 3-oxoacyl-CoA + NADH + H(+) [RHEA:22432]

Pathway: fatty acid beta-oxidation (lipid metabolism) in Gluconacetobacter azotocaptans.
